One subsystem of AGORA2 Bifidobacterium longum ERR2230133, a genome-scale metabolic model of Bifidobacterium longum ERR2230133, version 2.01: 13 reactions and 10 genes.

1. N-Acetylglucosamine-6-Phosphate Deacetylase, EC 3.5.1.25
   N-acetyl-D-glucosamine 6-phosphate(2-) + H2O -> Acetate + D-Glucosamine 6-phosphate  (cytosol)
   Genes: ERR2230133.contigs.RAST.CDS.940

2. Glucosamine-6-Phosphate Deaminase, EC 3.5.99.6
   D-Glucosamine 6-phosphate + H2O -> D-Fructose 6-phosphate + Ammonium  (cytosol)
   Genes: ERR2230133.contigs.RAST.CDS.941

3. Glutamine-Fructose-6-Phosphate Transaminase, EC 2.6.1.16
   D-Fructose 6-phosphate + L-glutamine -> D-Glucosamine 6-phosphate + L-glutamate  (cytosol)
   Genes: ERR2230133.contigs.RAST.CDS.1994

4. Hexosaminidase, EC 3.2.1.52
   N,N-diacetylchitobiose + H2O <-> 2 N-acetyl-D-glucosamine  (cytosol)
   Genes: ERR2230133.contigs.RAST.CDS.1416

5. N-Acetylglucosamine 2-Epimerase, EC 5.1.3.8
   N-acetyl-D-glucosamine <-> N-acetyl-D-mannosamine  (cytosol)
   Genes: ERR2230133.contigs.RAST.CDS.947

6. hexokinase (D-galactosamine:ATP)
   ATP + D-Galactosamine -> ADP + D-galactosamine-6-phosphate  (cytosol)

7. Galactosamine-6-phosphate deaminase
   D-galactosamine-6-phosphate + H2O -> Ammonium + D-Tagatose 6-phosphate  (cytosol)

8. UDP-N-Acetylglucosamine Diphosphorylase, EC 2.7.7.23
   N-Acetyl-D-glucosamine 1-phosphate + H+ + UTP -> Diphosphate + UDP-N-acetyl-alpha-D-glucosamine(2-)  (cytosol)
   Genes: ERR2230133.contigs.RAST.CDS.1355 and ERR2230133.contigs.RAST.CDS.1355

9. UDP-N-acetylglucosamine 2-epimerase, EC 5.1.3.14
   UDP-N-acetyl-alpha-D-glucosamine(2-) <-> UDP-N-acetyl-D-mannosamine  (cytosol)

10. beta-1,4-N-acetylmannosaminyltransferase, EC 2.4.1.187
   UDP-N-acetyl-D-mannosamine + Undecaprenyl diphospho N-acetyl-glucosamine <-> N-Acetyl-beta-D-mannosaminyl-1,4-N-acetyl-D- glucosaminyldiphosphoundecaprenol + H+ + UDP  (cytosol)

11. UDP-N-Acetylglucosamine 4-Epimerase, EC 5.1.3.7
   UDP-N-acetyl-alpha-D-glucosamine(2-) <-> UDP-N-acetyl-D-galactosamine(2-)  (cytosol)
   Genes: ERR2230133.contigs.RAST.CDS.1139 or ERR2230133.contigs.RAST.CDS.1112

12. UDP-N-acetylglucosamine 1-carboxyvinyltransferase (EC 2.5.1.7)
   Phosphoenolpyruvate + UDP-N-acetyl-alpha-D-glucosamine(2-) <-> phosphate + UDP-N-acetyl-3-O-(1-carboxyvinyl)-D-glucosamine  (cytosol)
   Genes: ERR2230133.contigs.RAST.CDS.716

13. UDPgalactopyranose mutase, EC 5.4.99.9
   UDP-D-galactose(2-) -> UDP-D-galacto-1,4-furanose  (cytosol)
   Genes: ERR2230133.contigs.RAST.CDS.743

Subsystem: Aminosugar metabolism